L-valine biosynthesis in Ketobacter alkanivorans

Class: Amino-acid biosynthesis. Proteins placed by automatic annotation (unreviewed entries).

Sub-pathway: L-valine from pyruvate
Step 1 of 4: acetolactate synthase (EC 2.2.1.6). Genes: Kalk_05670 (A0A2K9LI71), ilvB (Kalk_05675, A0A2K9LID5)
  2 pyruvate + H(+) = (2S)-2-acetolactate + CO2 [RHEA:25249]
Step 2 of 4: ketol-acid reductoisomerase (NADP(+)) (EC 1.1.1.86); ketol-acid reductoisomerase [NAD(P)(+)] (EC 1.1.1.383). Genes: ilvC (Kalk_05665, A0A2K9LHV5)
  (2R)-2,3-dihydroxy-3-methylbutanoate + NADP(+) = (2S)-2-acetolactate + NADPH + H(+) [RHEA:22068]
  (2R,3R)-2,3-dihydroxy-3-methylpentanoate + NADP(+) = (S)-2-ethyl-2-hydroxy-3-oxobutanoate + NADPH + H(+) [RHEA:13493]
Step 3 of 4: dihydroxy-acid dehydratase (EC 4.2.1.9). Genes: ilvD (Kalk_17795, A0A2K9LTL6)
  (2R,3R)-2,3-dihydroxy-3-methylpentanoate = (S)-3-methyl-2-oxopentanoate + H2O [RHEA:27694]
  (2R)-2,3-dihydroxy-3-methylbutanoate = 3-methyl-2-oxobutanoate + H2O [RHEA:24809]
Step 4 of 4: branched-chain-amino-acid transaminase (EC 2.6.1.42). Genes: ilvE (Kalk_13870, A0A2K9LMS3)
  L-leucine + 2-oxoglutarate = 4-methyl-2-oxopentanoate + L-glutamate [RHEA:18321]
  L-valine + 2-oxoglutarate = 3-methyl-2-oxobutanoate + L-glutamate [RHEA:24813]
  L-isoleucine + 2-oxoglutarate = (S)-3-methyl-2-oxopentanoate + L-glutamate [RHEA:24801]
